D-ribose degradation in Fischerella muscicola CCMEE 5323

Class: Carbohydrate metabolism. Proteins placed by automatic annotation (unreviewed entries).

Sub-pathway: D-ribose 5-phosphate from beta-D-ribopyranose
Step 2 of 2: ribokinase (EC 2.7.1.15). Genes: rbsK (CEN44_27360, A0A2N6JV51)
  D-ribose + ATP = D-ribose 5-phosphate + ADP + H(+) [RHEA:13697]
